A KEGG organism pathway
Organism: Phosphitispora sp. TUW77 (Prokaryotes > Bacteria > Clostridia > Phosphitispora)
Derived from the reference map by orthology, which does not show that the pathway is active here.
Only part of this genome's gene assignments is listed here.

Genes:
- ABFY19_08945: N-acetylmuramoyl-L-alanine amidase [K01448; EC 3.5.1.28]
- ABFY19_12900: efflux RND transporter periplasmic adaptor subunit [K03585]

This pathway is Cationic antimicrobial peptide (CAMP) resistance - Phosphitispora sp. TUW77.
KEGG pathway phos01503
Class: Human Diseases > Drug resistance: antimicrobial

Cationic antimicrobial peptides (CAMPs) play an important role in host defense against microbial infection and are key components of the innate immune response. These are found among all classes of life ranging from prokaryotes to humans. In addition to the natural peptides, thousands of synthetic variants have been produced. CAMPs weaken the integrity of the bacterial inner and outer membranes and subsequently kill bacterial cells. On the other hand, bacteria have developed a number of mechanisms against CAMPs. These resistance mechanisms include decreased affinity to CAMPs by substitution of anionic cell surface constituents with cationic molecules; biosynthesis and crosslinking of cell envelope components; external trapping mechanisms that bind or neutralize the CAMPs by direct secretion of proteins, or the release of CAMPs binding molecules from the host cell surface; membrane efflux pumps; and production of peptidases.
